# Base excision repair - Nyctereutes procyonoides (raccoon dog)
KEGG pathway npo03410
Organism: Nyctereutes procyonoides (raccoon dog) (Eukaryotes > Animals > Mammals > Carnivora)
Projected from a reference pathway through KEGG orthologs, so not all of it need apply to this organism.
Class: Genetic Information Processing > Replication and repair

Genes
POLE (129507511): DNA polymerase epsilon catalytic subunit A isoform X1 [K02324; EC 2.7.7.7]
POLE2 (129496394): DNA polymerase epsilon subunit 2 isoform X1 [K02325; EC 2.7.7.7]
POLE3 (129494732): DNA polymerase epsilon subunit 3 [K02326; EC 2.7.7.7]
POLD1 (129500715): DNA polymerase delta catalytic subunit [K02327; EC 2.7.7.7]
POLD2 (129515687): DNA polymerase delta subunit 2 isoform X1 [K02328]
POLB (129516045): DNA polymerase beta [K02330; EC 2.7.7.7, 4.2.99.-]
POLG (129510267): DNA polymerase subunit gamma-1 [K02332; EC 2.7.7.7]
POLG2 (129505231): DNA polymerase subunit gamma-2, mitochondrial isoform X1 [K02333]
POLD3 (129506811): DNA polymerase delta subunit 3 isoform X1 [K03504]
POLD4 (129503223): DNA polymerase delta subunit 4 [K03505]
POLE4 (129501184): DNA polymerase epsilon subunit 4 isoform X1 [K03506; EC 2.7.7.7]
POLL (129523367): DNA polymerase lambda isoform X1 [K03512; EC 2.7.7.7, 4.2.99.-]
MUTYH (129520591): adenine DNA glycosylase isoform X1 [K03575; EC 3.2.2.31]
UNG (129507646): uracil-DNA glycosylase [K03648; EC 3.2.2.27]
MPG (129519394): DNA-3-methyladenine glycosylase isoform X1 [K03652; EC 3.2.2.21]
129522966: LOW QUALITY PROTEIN: DNA-3-methyladenine glycosylase-like [K03652; EC 3.2.2.21]
OGG1 (129522346): N-glycosylase/DNA lyase isoform X1 [K03660; EC 3.2.2.-, 4.2.99.18]
FEN1 (129498995): flap endonuclease 1 [K04799; EC 3.1.-.-]
PCNA (129494188): proliferating cell nuclear antigen [K04802]
PARG (129522911): poly(ADP-ribose) glycohydrolase [K07759; EC 3.2.1.143]
PNKP (129499959): bifunctional polynucleotide phosphatase/kinase isoform X1 [K08073; EC 3.1.3.32, 2.7.1.78]
NEIL1 (129506284): endonuclease 8-like 1 isoform X1 [K10567; EC 3.2.2.-, 4.2.99.18]
NEIL2 (129493830): endonuclease 8-like 2 isoform X1 [K10568; EC 3.2.2.-, 4.2.99.18]
NEIL3 (129515069): endonuclease 8-like 3 isoform X1 [K10569; EC 3.2.2.-, 4.2.99.18]
LIG1 (129500402): DNA ligase 1 isoform X1 [K10747; EC 6.5.1.1, 6.5.1.6, 6.5.1.7]
RFC1 (129510167): replication factor C subunit 1 isoform X1 [K10754]
RFC4 (129498585): replication factor C subunit 4 isoform X1 [K10755]
RFC2 (129519669): replication factor C subunit 2 isoform X1 [K10755]
RFC3 (129504578): replication factor C subunit 3 isoform X1 [K10756]
RFC5 (129507790): replication factor C subunit 5 [K10756]
APEX1 (129520679): DNA-(apurinic or apyrimidinic site) endonuclease [K10771; EC 3.1.11.2]
NTHL1 (129519055): endonuclease III-like protein 1 isoform X1 [K10773; EC 3.2.2.-, 4.2.99.18]
LIG3 (129508558): DNA ligase 3 isoform X1 [K10776; EC 6.5.1.1]
PARP2 (129520691): poly [ADP-ribose] polymerase 2 [K10798, K28005; EC 2.4.2.-, 2.4.2.30]
PARP3 (129522442): protein mono-ADP-ribosyltransferase PARP3 [K10798; EC 2.4.2.-]
SMUG1 (129517330): single-strand selective monofunctional uracil DNA glycosylase [K10800; EC 3.2.2.-]
MBD4 (129521511): methyl-CpG-binding domain protein 4 isoform X1 [K10801; EC 3.2.2.-]
129501427: high mobility group protein B1-like [K10802]
129501631: high mobility group protein B1-like [K10802]
HMGB1 (129504588): high mobility group protein B1 [K10802]
XRCC1 (129500560): DNA repair protein XRCC1 [K10803]
TDP1 (129496252): tyrosyl-DNA phosphodiesterase 1 [K10862; EC 3.1.4.-]
APTX (129494764): aprataxin isoform X1 [K10863; EC 3.6.1.70, 3.6.1.71, 3.6.1.72]
ADPRS (129520434): poly(ADP-ribose) glycohydrolase ARH3 [K11687; EC 3.2.1.143]
TDG (129516749): G/T mismatch-specific thymine DNA glycosylase isoform X1 [K20813; EC 3.2.2.29]
PARP1 (129508973): poly [ADP-ribose] polymerase 1 [K24070; EC 2.4.2.30]
